Organism: Sus scrofa
Source: Rat Genome Database Pathway Ontology annotations
Evidence codes: ISO sequence orthology

Genes annotated directly (4):
- SLC22A4 (solute carrier family 22 member 4): ISO PMID:24278698
- SLC22A2 (solute carrier family 22 member 2): ISO PMID:24278698
- SLC31A1 (solute carrier family 31 member 1): ISO PMID:23123662; ISO PMID:24278698
- SLC47A1 (solute carrier family 47 member 1): ISO PMID:24278698

Pathway: cisplatin response pathway
A pathway triggered by exposure to cisplatin, a widely used and very potent anti-cancer platinum containing drug. It is also the one with the most toxic side effects. Nephorotoxicity and ototoxicity are among the primary toxic side effects.
Identifier: PW:0001510
Parent terms: is a platinum (Pt) containing drug response pathway
